Oxidative phosphorylation - Rouxiella badensis subsp. acadiensis
KEGG pathway rbad00190
Organism: Rouxiella badensis subsp. acadiensis (Prokaryotes > Bacteria > Enterobacteria > Rouxiella)
Projected from a reference pathway through KEGG orthologs, so not all of it need apply to this organism.
Class: Metabolism > Energy metabolism

Reactions:
Succinate + Quinone => Fumarate + Hydroquinone. Quinone + Succinate <=> Hydroquinone + Fumarate (R02164, EC 1.3.5.1). Catalysed by succinate dehydrogenase flavoprotein subunit: sdhA (H2866_13525); succinate dehydrogenase iron-sulfur subunit: H2866_13530; succinate dehydrogenase cytochrome b subunit: sdhC (H2866_13515); succinate dehydrogenase membrane anchor subunit: sdhD (H2866_13520).
Ubiquinone + NADH + H+ => Ubiquinol + NAD+. Ubiquinone + NADH + H+ + 4 H+ <=> Ubiquinol + NAD+ + 4 H+ (R11945, EC 7.1.1.2). Catalysed by NADH-quinone oxidoreductase subunit E: nuoE (H2866_01505); NADH-quinone oxidoreductase subunit F: nuoF (H2866_01500); NADH-quinone oxidoreductase subunit G: nuoG (H2866_01495); NADH-quinone oxidoreductase subunit H: nuoH (H2866_01490); NADH-quinone oxidoreductase subunit I: nuoI (H2866_01485); NADH-quinone oxidoreductase subunit J: nuoJ (H2866_01480); NADH-quinone oxidoreductase subunit K: nuoK (H2866_01475); NADH-quinone oxidoreductase subunit L: nuoL (H2866_01470); NADH-quinone oxidoreductase subunit M: nuoM (H2866_01465); NADH-quinone oxidoreductase subunit N: nuoN (H2866_01460); NADH-quinone oxidoreductase subunit C/D: nuoC (H2866_01510).

Other genes on the map:
H2866_01520: NADH-quinone oxidoreductase subunit
H2866_01515: NADH-quinone oxidoreductase subunit
H2866_15360: NAD(P)/FAD-dependent oxidoreductase [K03885; EC 1.6.5.9]
cyoE (H2866_12605): protoheme IX farnesyltransferase [K02257; EC 2.5.1.141]
H2866_12610: cytochrome o ubiquinol oxidase subunit IV [K02300]
H2866_12615: cytochrome o ubiquinol oxidase subunit III [K02299]
cyoB (H2866_12620): cytochrome o ubiquinol oxidase subunit I [K02298; EC 7.1.1.3]
cyoA (H2866_12625): cytochrome o ubiquinol oxidase subunit II [K02297; EC 7.1.1.3]
H2866_02450: cytochrome ubiquinol oxidase subunit I [K00425; EC 7.1.1.7]
cydA (H2866_13555): cytochrome ubiquinol oxidase subunit I [K00425; EC 7.1.1.7]
cydB (H2866_02445): cytochrome d ubiquinol oxidase subunit II [K00426; EC 7.1.1.7]
cydB (H2866_13560): cytochrome d ubiquinol oxidase subunit II [K00426; EC 7.1.1.7]
cydX (H2866_13565): cytochrome bd-I oxidase subunit CydX [K00424; EC 7.1.1.7]
atpA (H2866_08015): F0F1 ATP synthase subunit alpha [K02111; EC 7.1.2.2, 7.2.2.1]
atpD (H2866_08005): F0F1 ATP synthase subunit beta [K02112; EC 7.1.2.2, 7.2.2.1]
atpG (H2866_08010): F0F1 ATP synthase subunit gamma [K02115]
atpH (H2866_08020): F0F1 ATP synthase subunit delta [K02113]
atpC (H2866_08000): F0F1 ATP synthase subunit epsilon [K02114]
atpB (H2866_08035): F0F1 ATP synthase subunit [K02108]
atpF (H2866_08025): F0F1 ATP synthase subunit [K02109]
atpE (H2866_08030): F0F1 ATP synthase subunit [K02110]

Modules complete in this genome:
Cytochrome bd ubiquinol oxidase (M00153)
NADH:quinone oxidoreductase, prokaryotes (M00144)
Succinate dehydrogenase, prokaryotes (M00149)
Cytochrome o ubiquinol oxidase (M00417)
F-type ATPase, prokaryotes and chloroplasts (M00157)
